Oxidative phosphorylation in Aureobasidium subglaciale EXF-2481

Class: Energy metabolism. Proteins placed by automatic annotation (unreviewed entries).

Other members. Genes: AUEXF2481DRAFT_7417 (A0A074YF16), AUEXF2481DRAFT_3551 (A0A074YGA9), AUEXF2481DRAFT_26686 (A0A074YKF1), AUEXF2481DRAFT_34765 (A0A074YS16)
